Organism: Gluconobacter kanchanaburiensis NBRC 103587. Proteins placed by automatic annotation (unreviewed entries).

Sub-pathway: deamido-NAD(+) from nicotinate D-ribonucleotide
Step 1 of 1: nicotinate-nucleotide adenylyltransferase (EC 2.7.7.18). Genes: nadD (GKA01_06290, A0A511B6X6)
  nicotinate beta-D-ribonucleotide + ATP + H(+) = deamido-NAD(+) + diphosphate [RHEA:22860]

Sub-pathway: NAD(+) from deamido-NAD(+) (L-Gln route)
Step 1 of 1: NAD(+) synthase (glutamine-hydrolyzing) (EC 6.3.5.1). Genes: nadE (GKA01_06550, A0A511B4W6)
  deamido-NAD(+) + L-glutamine + ATP + H2O = L-glutamate + AMP + diphosphate + NAD(+) + H(+) [RHEA:24384]

Pathway: NAD(+) biosynthesis (cofactor biosynthesis) in Gluconobacter kanchanaburiensis NBRC 103587.
